Selenocysteinyl-tRNA(Sec) biosynthesis in Aquisalinus flavus

Class: Aminoacyl-tRNA biosynthesis. Proteins placed by automatic annotation (unreviewed entries).

Sub-pathway: L-seryl-tRNA(Sec) from L-serine and tRNA(Sec)
Step 1 of 1: serine--tRNA ligase (EC 6.1.1.11). Genes: serS (GCM10011342_05940, A0A8J2V2C6)
  tRNA(Ser) + L-serine + ATP = L-seryl-tRNA(Ser) + AMP + diphosphate + H(+) [RHEA:12292]
  tRNA(Sec) + L-serine + ATP = L-seryl-tRNA(Sec) + AMP + diphosphate + H(+) [RHEA:42580]
